Flp/Tad pili in Auritidibacter NML130574

Genome GCF_003185725.2 (Actinomycetota); 4 of 12 orthologous groups present.

- CpaB, Flp/Tad pilus assembly protein CpaB/RcpC (COG3745): DCC27_RS01350 (WP_110109986.1, 215 aa)
- CpaF, Flp/Tad pilus assembly ATPase CpaF/TadA (COG4962): DCC27_RS01410 (WP_110098619.1, 408 aa), DCC27_RS11865 (WP_110110227.1, 401 aa)
- TadB, Flp/Tad pilus assembly platform protein TadB (COG4965): DCC27_RS01415 (WP_110109993.1, 284 aa), DCC27_RS01420 (WP_110109994.1, 311 aa), DCC27_RS11870 (WP_110110228.1, 219 aa)
- TadC, Flp/Tad pilus assembly platform protein TadC (COG2064): DCC27_RS11875 (WP_110098010.1, 149 aa)
Not found in this genome: CpaA (COG4960), CpaC (COG4964), CpaE (COG4963), Flp (COG3847), RcpB (COG6008), TadD (COG5010), TadE (COG4961), TadF (COG6007)
